KBase model GCF_000151105.2: Alanine, aspartate and glutamate metabolism
Organism: Thermococcus barophilus MP
10 reactions and 8 genes.
The model file names no subsystems; reactions are grouped by the subsystem or pathway that their identifiers have in BiGG, VMH, KEGG or MetaCyc, so a group may be only a fragment of its pathway.

- ATP + L-Aspartate + Citrulline => PPi + AMP + 2 H+ + L-Argininosuccinate in the cytosol. L-Citrulline:L-aspartate ligase (AMP-forming) (EC 6.3.4.5), no gene assigned.
- L-Argininosuccinate => L-Arginine + Fumarate in the cytosol. 2-(Nomega-L-arginino)succinate arginine-lyase (fumarate-forming) (EC 4.3.2.1), no gene assigned.
- L-Aspartate => NH3 + Fumarate in the cytosol. L-Aspartate ammonia-lyase (EC 3.5.1.38, 4.3.1.1), no gene assigned.
- NADH + NH3 + Pyruvate + H+ => H2O + NAD + L-Alanine in the cytosol. L-Alanine:NAD+ oxidoreductase (deaminating) (EC 1.4.1.1), no gene assigned.
- H2O + ATP + L-Aspartate + L-Glutamine => PPi + AMP + L-Glutamate + 2 H+ + L-Asparagine in the cytosol. L-aspartate:L-glutamine amido-ligase (AMP-forming) (EC 6.3.5.4), encoded by asnB [TERMP_RS05315].
- L-Glutamine + D-fructose-6-phosphate <=> L-Glutamate + D-Glucosamine phosphate in the cytosol. L-glutamine:D-fructose-6-phosphate isomerase (deaminating) (EC 2.6.1.16), encoded by glmS [TERMP_RS03320].
- ATP + NH3 + L-Glutamate => ADP + Phosphate + L-Glutamine + H+ in the cytosol. L-Glutamate:ammonia ligase (ADP-forming) (EC 6.3.1.2), encoded by glnA [TERMP_RS08310].
- NADP + 2 L-Glutamate <=> NADPH + 2-Oxoglutarate + L-Glutamine + H+ in the cytosol. L-Glutamate:NADP+ oxidoreductase (transaminating) (EC 1.4.1.13), encoded by TERMP_RS02685.
- H2O + NADP + L-Glutamate <=> NADPH + NH3 + 2-Oxoglutarate + H+ in the cytosol. L-Glutamate:NADP+ oxidoreductase (deaminating) (EC 1.4.1.3, 1.4.1.4), encoded by gdhA [TERMP_RS10715].
- 2-Oxoglutarate + L-Aspartate <=> L-Glutamate + Oxaloacetate in the cytosol. L-Aspartate:2-oxoglutarate aminotransferase (EC 2.6.1.1), encoded by TERMP_RS06370 and TERMP_RS03615 and TERMP_RS05615.